# Cyanoamino acid metabolism - Paludihabitans sp. MB14-C6
KEGG pathway palm00460
Organism: Paludihabitans sp. MB14-C6 (Prokaryotes > Bacteria > Clostridia > Paludihabitans)
Genes are placed on KEGG's reference pathway by orthology. The organism may not use every step.
Class: Metabolism > Metabolism of other amino acids

## Reactions
* L-Aspartate => L-Asparagine. ATP + L-Aspartate + Ammonia <=> AMP + Diphosphate + L-Asparagine (R00483, EC 6.3.1.1). Catalysed by aspartate--ammonia ligase: asnA (RBG61_04225), asnA (RBG61_00725).
* Dhurrin => (S)-4-Hydroxymandelonitrile. Dhurrin + H2O <=> (S)-4-Hydroxymandelonitrile + beta-D-Glucose (R10035, EC 3.2.1.21). Catalysed by beta-glucosidase: RBG61_02260, RBG61_07900, RBG61_13780; beta-glucosidase: RBG61_05030.
* Glycine <=> L-Serine. 5,10-Methylenetetrahydrofolate + Glycine + H2O <=> Tetrahydrofolate + L-Serine (R00945, EC 2.1.2.1). Catalysed by glycine hydroxymethyltransferase: glyA (RBG61_08675).
* Prunasin => Mandelonitrile. Prunasin + H2O <=> Mandelonitrile + D-Glucose (R02558, EC 3.2.1.21). Catalysed by beta-glucosidase: RBG61_02260, RBG61_07900, RBG61_13780; beta-glucosidase: RBG61_05030.
* Amygdalin => Prunasin. Prunasin + D-Glucose <=> Amygdalin + H2O (R02985, EC 3.2.1.21). Catalysed by beta-glucosidase: RBG61_02260, RBG61_07900, RBG61_13780; beta-glucosidase: RBG61_05030.
* Lotaustralin => (2R)-2-Hydroxy-2-methylbutanenitrile. Lotaustralin + H2O <=> (2R)-2-Hydroxy-2-methylbutanenitrile + beta-D-Glucose (R10039, EC 3.2.1.21). Catalysed by beta-glucosidase: RBG61_02260, RBG61_07900, RBG61_13780; beta-glucosidase: RBG61_05030.
* Linamarin => Acetone cyanohydrin. Linamarin + H2O <=> Acetone cyanohydrin + beta-D-Glucose (R10040, EC 3.2.1.21). Catalysed by beta-glucosidase: RBG61_02260, RBG61_07900, RBG61_13780; beta-glucosidase: RBG61_05030.
